Butanoate metabolism in Carnimonas nigrificans ATCC BAA 78
Subsystem of EMBL GEMs Carnimonas nigrificans ATCC BAA 78, a genome-scale metabolic model of Carnimonas nigrificans ATCC BAA 78. It holds 4 reactions and 4 genes.
The model file names no subsystems; reactions are grouped by the subsystem or pathway that their identifiers have in BiGG, VMH, KEGG or MetaCyc, so a group may be only a fragment of its pathway.

reaction | equation | compartment | EC | gene rule | PMID
BTDD_RR: R R  butanediol dehydrogenase | NAD+ + R R 2 3 Butanediol <=> H+ + NADH + R Acetoin | cytosol | 1.1.1.4 | WP_025732105.1 or WP_025732252.1 | -
ACTD: Acetoin dehydrogenase | NAD+ + R Acetoin => H+ + NADH + Diacetyl | cytosol | 1.1.1.303 | WP_025732242.1 | -
ACTDa: Acetoin dehydrogenase | NADP+ + R Acetoin => H+ + NADPH + Diacetyl | cytosol | - | WP_025732242.1 | -
HCO3E: HCO3 equilibration reaction | CO2 + H2O <=> H+ + Bicarbonate | cytosol | 4.2.1.1 | WP_025733723.1 (can also be spontaneous) | -

Genes: WP_025732242.1, WP_025732105.1, WP_025732252.1, WP_025733723.1